spliceosome pathway
Rattus rattus, Rat Genome Database Pathway Ontology annotations

The spliceosome is a multimegadalton ribonucleoprotein complex that removes the exons to produce the mature mRNA, including several mature mRNAs from a single RNA transcript via alternative splicing. A complex assembly/disassembly  pathway mediates the two chemical steps of a splicing event.  lncRNAs are also frequently spliced.

Identifier: PW:0001073
Parent terms: is a mRNA maturation pathway; is a lncRNA maturation pathway
Evidence codes: ISO sequence orthology

Genes annotated directly (109):
- Aar2 (AAR2 splicing factor): ISO PMID:23592432
- Aqr (aquarius intron-binding spliceosomal factor): ISO PMID:23742842
- Bcas2 (BCAS2 pre-mRNA processing factor): ISO PMID:23742842
- Bud31 (BUD31 spliceosome associated protein): ISO PMID:23742842
- Ccdc12 (coiled-coil domain containing 12): ISO PMID:23742842
- Cdc5l (cell division cycle 5 like): ISO PMID:23742842
- Crnkl1 (crooked neck pre-mRNA splicing factor 1): ISO PMID:23742842
- Ctnnbl1 (catenin beta like 1): ISO PMID:23742842
- Cwc15 (CWC15 spliceosome associated protein homolog): ISO PMID:23742842
- Ddx23 (DEAD-box helicase 23): ISO PMID:19239890
- Ddx39b (DExD-box helicase 39B): ISO PMID:23454554
- Ddx42 (DEAD-box helicase 42): ISO PMID:17537823
- Ddx46 (DEAD-box helicase 46): ISO PMID:23454554
- Dhx15 (DEAH-box helicase 15): ISO PMID:23454554
- Dhx16 (DEAH-box helicase 16): ISO PMID:23454554
- Dhx38 (DEAH-box helicase 38): ISO PMID:23454554
- Dhx8 (DEAH-box helicase 8): ISO PMID:23454554
- Eif4a3 (eukaryotic translation initiation factor 4A3): ISO PMID:15145352
- Hnrnpa0 (heterogeneous nuclear ribonucleoprotein A0): ISO PMID:17537823
- Hnrnpa1 (heterogeneous nuclear ribonucleoprotein A1): ISO PMID:17537823
- Hnrnpa2b1 (heterogeneous nuclear ribonucleoprotein A2/B1): ISO PMID:17537823
- Hnrnpa3 (heterogeneous nuclear ribonucleoprotein A3): ISO PMID:17537823
- Hnrnpab (heterogeneous nuclear ribonucleoprotein A/B): ISO PMID:17537823
- Hnrnpc (heterogeneous nuclear ribonucleoprotein C): ISO PMID:17537823
- Hnrnpd (heterogeneous nuclear ribonucleoprotein D): ISO PMID:17537823
- Hnrnph1 (heterogeneous nuclear ribonucleoprotein H1): ISO PMID:17537823
- Hnrnpk (heterogeneous nuclear ribonucleoprotein K): ISO PMID:17537823
- Hnrnpl (heterogeneous nuclear ribonucleoprotein L): ISO PMID:17537823
- Hnrnpm (heterogeneous nuclear ribonucleoprotein M): ISO PMID:17537823
- Hnrnpr (heterogeneous nuclear ribonucleoprotein R): ISO PMID:17537823
- Hnrnpu (heterogeneous nuclear ribonucleoprotein U): ISO PMID:17537823
- Hspa8 (heat shock protein family A (Hsp70) member 8): ISO PMID:23742842
- Lsm2 (LSM2 homolog, U6 small nuclear RNA and mRNA degradation associated): ISO PMID:17537823
- Lsm3 (LSM3 homolog, U6 small nuclear RNA and mRNA degradation associated): ISO PMID:17537823
- Lsm4 (LSM4 homolog, U6 small nuclear RNA and mRNA degradation associated): ISO PMID:17537823
- Lsm5 (LSM5 homolog, U6 small nuclear RNA and mRNA degradation associated): ISO PMID:17537823
- Lsm6 (LSM6 homolog, U6 small nuclear RNA and mRNA degradation associated): ISO PMID:17537823
- Lsm7 (LSM7 homolog, U6 small nuclear RNA and mRNA degradation associated): ISO PMID:17537823
- Lsm8 (LSM8 homolog, U6 small nuclear RNA associated): ISO PMID:17537823
- Magohb (mago homolog B, exon junction complex subunit): ISO PMID:15145352
- Mbnl1 (muscleblind like splicing regulator 1): ISO PMID:23498935
- Plrg1 (pleiotropic regulator 1): ISO PMID:23742842
- Pnn (pinin, desmosome associated protein): ISO PMID:15145352
- Ppie (peptidylprolyl isomerase E): ISO PMID:18544344
- Ppig (peptidylprolyl isomerase G): ISO PMID:18544344
- Ppih (peptidylprolyl isomerase H): ISO PMID:18544344
- Ppil1 (peptidylprolyl isomerase like 1): ISO PMID:18544344
- Ppil2 (peptidylprolyl isomerase like 2): ISO PMID:18544344
- Ppil3 (peptidylprolyl isomerase like 3): ISO PMID:18544344
- Prpf18 (pre-mRNA processing factor 18): ISO PMID:24452469
- Prpf19 (pre-mRNA processing factor 19): ISO PMID:23742842
- Prpf3 (pre-mRNA processing factor 3): ISO PMID:19239890
- Prpf31 (pre-mRNA processing factor 31): ISO PMID:19239890
- Prpf4 (pre-mRNA splicing tri-snRNP complex factor PRPF4): ISO PMID:19239890
- Prpf6 (pre-mRNA processing factor 6): ISO PMID:19239890
- Prpf8 (pre-mRNA processing factor 8): ISO PMID:23592432
- Ptbp1 (polypyrimidine tract binding protein 1): ISO PMID:23385723
- Ptbp2 (polypyrimidine tract binding protein 2): ISO PMID:23498935
- Qki (QKI, KH domain containing RNA binding): ISO PMID:23385723
- Rbm22 (RNA binding motif protein 22): ISO PMID:23742842
- Rbm8a (RNA binding motif protein 8A): ISO PMID:15145352
- Rbmx (RNA binding motif protein X-linked): ISO PMID:17537823
- Rnps1 (RNA binding protein with serine rich domain 1): ISO PMID:15145352
- Sart3 (spliceosome associated factor 3, U4/U6 recycling protein): ISO PMID:23592432
- Sf1 (splicing factor 1): ISO PMID:19239890
- Sf3a1 (splicing factor 3a subunit 1): ISO PMID:17537823
- Sf3a2 (splicing factor 3a subunit 2): ISO PMID:17537823
- Sf3a3 (splicing factor 3a subunit 3): ISO PMID:17537823
- Sf3b1 (splicing factor 3b subunit 1): ISO PMID:17537823
- Sf3b2 (splicing factor 3b subunit 2): ISO PMID:17537823
- Sf3b3 (splicing factor 3b subunit 3): ISO PMID:17537823
- Sf3b4 (splicing factor 3b subunit 4): ISO PMID:17537823
- Sf3b5 (splicing factor 3b subunit 5): ISO PMID:17537823
- Sf3b6 (splicing factor 3b subunit 6): ISO PMID:17537823
- Slu7 (spliceosome associated SLU7): ISO PMID:24452469
- Snrnp200 (small nuclear ribonucleoprotein U5 subunit 200): ISO PMID:23454554
- Snrnp70 (small nuclear ribonucleoprotein U1 subunit 70): ISO PMID:23592432
- Snrpa (small nuclear ribonucleoprotein polypeptide A): ISO PMID:23592432
- Snrpa1 (small nuclear ribonucleoprotein polypeptide A'): ISO PMID:17537823
- Snrpb2 (small nuclear ribonucleoprotein polypeptide B2): ISO PMID:17537823
- Snrpc (small nuclear ribonucleoprotein polypeptide C): ISO PMID:23592432
- Snrpd1 (small nuclear ribonucleoprotein D1 polypeptide): ISO PMID:17537823
- Snrpd2 (small nuclear ribonucleoprotein D2 polypeptide): ISO PMID:17537823
- Snrpd3 (small nuclear ribonucleoprotein D3 polypeptide): ISO PMID:17537823
- Snrpe (small nuclear ribonucleoprotein polypeptide E): ISO PMID:17537823
- Snrpf (small nuclear ribonucleoprotein polypeptide F): ISO PMID:17537823
- Snrpg (small nuclear ribonucleoprotein polypeptide G): ISO PMID:17537823
- Snu13 (small nuclear ribonucleoprotein 13): ISO PMID:19239890
- Snw1 (SNW domain containing 1): ISO PMID:23742842
- Srrm1 (serine and arginine repetitive matrix 1): ISO PMID:15145352
- Srrm2 (serine/arginine repetitive matrix 2): ISO PMID:17537823
- Srrm4 (serine/arginine repetitive matrix 4): ISO PMID:23498935
- Srsf1 (serine and arginine rich splicing factor 1): ISO PMID:17537823
- Srsf10 (serine and arginine rich splicing factor 10): ISO PMID:17537823
- Srsf11 (serine and arginine rich splicing factor 11): ISO PMID:17537823
- Srsf12 (serine and arginine rich splicing factor 12): ISO PMID:17537823
- Srsf2 (serine and arginine rich splicing factor 2): ISO PMID:17537823
- Srsf3 (serine and arginine rich splicing factor 3): ISO PMID:17537823
- Srsf4 (serine and arginine rich splicing factor 4): ISO PMID:17537823
- Srsf5 (serine and arginine rich splicing factor 5): ISO PMID:17537823
- Srsf6 (serine and arginine rich splicing factor 6): ISO PMID:17537823
- Srsf7 (serine and arginine rich splicing factor 7): ISO PMID:17537823
- Srsf9 (serine and arginine rich splicing factor 9): ISO PMID:17537823
- Syf2 (SYF2 pre-mRNA splicing factor): ISO PMID:23742842
- Tial1 (TIA1 cytotoxic granule associated RNA binding protein like 1): ISO PMID:23385723
- Txnl4a (thioredoxin like 4A): ISO PMID:19239890
- U2af1 (U2 small nuclear RNA auxiliary factor 1): ISO PMID:19239890
- U2af2 (U2 small nuclear RNA auxiliary factor 2): ISO PMID:19239890
- Xab2 (XPA binding protein 2): ISO PMID:23742842
